AGORA2 Parabacteroides distasonis ERR2221129: Methionine and cysteine metabolism
Organism: Parabacteroides distasonis ERR2221129
14 reactions and 14 genes.
Reactions are grouped by the subsystem they have in other AGORA2 strains.

reaction | equation | compartment | EC | gene rule | PMID
AHC: Adenosylhomocysteinase | S-Adenosyl-L-homocysteine + H2O ⇌ Adenosine + L-homocysteine | cytoplasm | 3.3.1.1 | ERR2221129.contigs.RAST.CDS.833 | -
AHSERL3: O-Acetyl-L-homoserine acetate-lyase | O-Acetyl-L-homoserine + Reduced thioredoxin + thiosulfate(2-) ⇌ Acetate + H+ + L-homocysteine + Sulfite + Oxidized thioredoxin | cytoplasm | 2.5.1.49 | ERR2221129.contigs.RAST.CDS.2473 or ERR2221129.contigs.RAST.CDS.2117 | -
CYSS3r: cysteine synthase (Thiosulfate) | O-Acetyl-L-serine + Reduced thioredoxin + thiosulfate(2-) ⇌ Acetate + L-cysteine + H+ + Sulfite + Oxidized thioredoxin | cytoplasm | 2.5.1.47 | ERR2221129.contigs.RAST.CDS.2301 | -
CYSDS: Cysteine Desulfhydrase | L-cysteine + H2O → Hydrogen sulfide + Ammonium + Pyruvate | cytoplasm | 4.4.1.1 | ERR2221129.contigs.RAST.CDS.2289 or ERR2221129.contigs.RAST.CDS.4361 | -
AHSERL2: O-acetylhomoserine (thiol)-lyase | O-Acetyl-L-homoserine + Hydrogen sulfide → Acetate + H+ + L-homocysteine | cytoplasm | 2.5.1.49 | ERR2221129.contigs.RAST.CDS.2473 or ERR2221129.contigs.RAST.CDS.2117 | -
METSr: 5-MethyltetrahydrofolateL-homocysteine S-methyltransferase | 5-Methyltetrahydrofolate + L-homocysteine ⇌ H+ + L-methionine + 5,6,7,8-Tetrahydrofolate | cytoplasm | 2.1.1.13 | ERR2221129.contigs.RAST.CDS.447 or ERR2221129.contigs.RAST.CDS.1503 | -
METAT: Methionine Adenosyltransferase | ATP + H2O + L-methionine → S-Adenosyl-L-methionine + phosphate + Diphosphate | cytoplasm | 2.5.1.6 | ERR2221129.contigs.RAST.CDS.3853 | -
METSOXR1r: L-methionine-S-oxide reductase, reversible | L-Methionine Sulfoxide + Reduced thioredoxin ⇌ H2O + L-methionine + Oxidized thioredoxin | cytoplasm | 1.8.4.13, 1.8.4.14 | ERR2221129.contigs.RAST.CDS.4401 | -
CYSS: cysteine synthase | O-Acetyl-L-serine + Hydrogen sulfide → Acetate + L-cysteine + H+ | cytoplasm | 2.5.1.47 | ERR2221129.contigs.RAST.CDS.2301 | -
SHSL2: O-succinylhomoserine lyase (H2S), irreversible | Hydrogen sulfide + O-Succinyl-L-homoserine → H+ + L-homocysteine + Succinate | cytoplasm | 4.2.99.9 | ERR2221129.contigs.RAST.CDS.2117 or ERR2221129.contigs.RAST.CDS.2473 | -
CYSTL: cystathionine b-lyase | L-cystathionine + H2O → L-homocysteine + Ammonium + Pyruvate | cytoplasm | 4.4.1.8 | ERR2221129.contigs.RAST.CDS.2289 or ERR2221129.contigs.RAST.CDS.4361 | -
HSST: homoserine O-succinyltransferase | L-homoserine + Succinyl-CoA → CoA + O-Succinyl-L-homoserine | cytoplasm | 2.3.1.46 | ERR2221129.contigs.RAST.CDS.3571 | -
SERATi: Serine acetyltransferase (EC 2.3.1.30) | Acetyl-CoA + L-serine → O-Acetyl-L-serine + CoA | cytoplasm | 2.3.1.30 | ERR2221129.contigs.RAST.CDS.4286 or ERR2221129.contigs.RAST.CDS.1420 | -
r0060: L-Serine Ammonia-Lyase Ec:4.3.1.17 | L-serine → Ammonium + Pyruvate | cytoplasm | 4.3.1.17 | ERR2221129.contigs.RAST.CDS.3786 and ERR2221129.contigs.RAST.CDS.3786 | -

Genes: ERR2221129.contigs.RAST.CDS.833, ERR2221129.contigs.RAST.CDS.2473, ERR2221129.contigs.RAST.CDS.2117, ERR2221129.contigs.RAST.CDS.2289, ERR2221129.contigs.RAST.CDS.4361, ERR2221129.contigs.RAST.CDS.2301, ERR2221129.contigs.RAST.CDS.3571, ERR2221129.contigs.RAST.CDS.3853, ERR2221129.contigs.RAST.CDS.4401, ERR2221129.contigs.RAST.CDS.447, ERR2221129.contigs.RAST.CDS.1503, ERR2221129.contigs.RAST.CDS.4286, ERR2221129.contigs.RAST.CDS.1420, ERR2221129.contigs.RAST.CDS.3786